SCN8A: predicted functional interactions
Reactome functional interaction network. Organism: Homo sapiens.

SCN8A has a predicted functional interaction (classifier score) with SCN3A (0.91), SCN4A (0.96), TRPV1 (0.88).